Non-homologous end-joining - Brevibacterium linens BS258
KEGG pathway bly03450
Organism: Brevibacterium linens BS258 (Prokaryotes > Bacteria > Actinomycetota > Brevibacterium)
The steps and any description are KEGG's general ones. This genome's genes are matched to them by orthology.
Class: Genetic Information Processing > Replication and repair

Nonhomologous end joining (NHEJ) eliminates DNA double-strand breaks (DSBs) by direct ligation. NHEJ involves binding of the KU heterodimer to double-stranded DNA ends, recruitment of DNA-PKcs (MRX complex in yeast), processing of ends, and recruitment of the DNA ligase IV (LIG4)-XRCC4 complex, which brings about ligation. A recent study shows that bacteria accomplish NHEJ using just two proteins (Ku and DNA ligase), whereas eukaryotes require many factors. NHEJ repairs DSBs at all stages of the cell cycle, bringing about the ligation of two DNA DSBs without the need for sequence homology, and so is error-prone.

Genes
- A2T55_14035: Ku protein [K10979]
- A2T55_13945: ATP-dependent DNA ligase [K01971; EC 6.5.1.1]
